Organism: Mycolicibacterium aromaticivorans JS19b1 = JCM 16368. Proteins placed by automatic annotation (unreviewed entries).

Member: pyridoxal 5'-phosphate synthase (glutamine hydrolyzing) (EC 4.3.3.6). Genes: pdxS (Y900_001820, A0A064CAM7)
  aldehydo-D-ribose 5-phosphate + D-glyceraldehyde 3-phosphate + L-glutamine = pyridoxal 5'-phosphate + L-glutamate + phosphate + 3 H2O + H(+) [RHEA:31507]
Member: pyridoxal 5'-phosphate synthase (glutamine hydrolyzing) (EC 4.3.3.6); glutaminase (EC 3.5.1.2). Genes: pdxT (Y900_001810, A0A064CG16)
  aldehydo-D-ribose 5-phosphate + D-glyceraldehyde 3-phosphate + L-glutamine = pyridoxal 5'-phosphate + L-glutamate + phosphate + 3 H2O + H(+) [RHEA:31507]
  L-glutamine + H2O = L-glutamate + NH4(+) [RHEA:15889]

Pathway: pyridoxal 5'-phosphate biosynthesis (cofactor biosynthesis) in Mycolicibacterium aromaticivorans JS19b1 = JCM 16368.
